L-lysine degradation via saccharopine pathway in Roseiconus nitratireducens

Class: Amino-acid degradation. Proteins placed by automatic annotation (unreviewed entries).

Sub-pathway: glutaryl-CoA from L-lysine
Step 6 of 6: dihydrolipoyllysine-residue succinyltransferase (EC 2.3.1.61). Genes: odhB (FYK55_15980, A0A5M6D6C5)
  N(6)-[(R)-dihydrolipoyl]-L-lysyl-[protein] + succinyl-CoA = N(6)-[(R)-S(8)-succinyldihydrolipoyl]-L-lysyl-[protein] + CoA [RHEA:15213]
